A KEGG organism pathway
Organism: Strawberry lethal yellows phytoplasma (CPA) (Prokaryotes > Bacteria > Mycoplasmatota > Phytoplasma)
Genes are placed on KEGG's reference pathway by orthology. The organism may not use every step.

Reactions
3-Phospho-D-glycerate => 3-Phospho-D-glyceroyl phosphate. ATP + 3-Phospho-D-glycerate <=> ADP + 3-Phospho-D-glyceroyl phosphate (R01512, EC 2.7.2.3). Catalysed by phosphoglycerate kinase: pgk (SLY_0298).
3-Phospho-D-glyceroyl phosphate => D-Glyceraldehyde 3-phosphate. D-Glyceraldehyde 3-phosphate + Orthophosphate + NAD+ <=> 3-Phospho-D-glyceroyl phosphate + NADH + H+ (R01061, EC 1.2.1.12). Catalysed by glyceraldehyde 3-phosphate dehydrogenase (phosphorylating): gap (SLY_0297).
D-Glyceraldehyde 3-phosphate <=> Glycerone phosphate (R01015, EC 5.3.1.1). Catalysed by triosephosphate isomerase (TIM): tpiA (SLY_0301).
D-Glyceraldehyde 3-phosphate + Glycerone phosphate => D-Fructose 1,6-bisphosphate. D-Fructose 1,6-bisphosphate <=> Glycerone phosphate + D-Glyceraldehyde 3-phosphate (R01068, EC 4.1.2.13). Catalysed by fructose-bisphosphate aldolase, class II: fba (SLY_0299).
D-Erythrose 4-phosphate + Glycerone phosphate => Sedoheptulose 1,7-bisphosphate. Sedoheptulose 1,7-bisphosphate <=> Glycerone phosphate + D-Erythrose 4-phosphate (R01829, EC 4.1.2.13). Catalysed by fructose-bisphosphate aldolase, class II: fba.

The pathway described above: Carbon fixation in photosynthetic organisms - Strawberry lethal yellows phytoplasma (CPA)
KEGG pathway nzs00710
Class: Metabolism > Energy metabolism
